A KEGG organism pathway
Organism: Ephemeroptericola cinctiostellae (Prokaryotes > Bacteria > Betaproteobacteria > Ephemeroptericola)
Genes are placed on KEGG's reference pathway by orthology. The organism may not use every step.

## Reaction sequence 1
1. Oxaloacetate + Propanoyl-CoA <=> 2-Methylcitrate. 2-Methylcitrate + CoA <=> Propanoyl-CoA + Oxaloacetate + H2O (R00931, EC 2.3.3.5). Catalysed by 2-methylcitrate synthase: prpC (DTO96_101977).
2. 2-Methylcitrate => 2-Methyl-trans-aconitate. 2-Methylcitrate <=> 2-Methyl-trans-aconitate + H2O (R11263, EC 4.2.1.117). Catalysed by 2-methylcitrate dehydratase (2-methyl-trans-aconitate forming): acnD (DTO96_101978).
3. 2-Methyl-trans-aconitate <=> (Z)-But-2-ene-1,2,3-tricarboxylate (R11264, EC 5.3.3.-). Catalysed by 2-methylaconitate isomerase: DTO96_101204.
4. (Z)-But-2-ene-1,2,3-tricarboxylate <=> (2S,3R)-3-Hydroxybutane-1,2,3-tricarboxylate. (2S,3R)-3-Hydroxybutane-1,2,3-tricarboxylate <=> (Z)-But-2-ene-1,2,3-tricarboxylate + H2O (R04425, EC 4.2.1.99). Catalysed by aconitate hydratase 2 / 2-methylisocitrate dehydratase: acnB (DTO96_101798); aconitate hydratase A / 2-methylisocitrate dehydratase: acn (DTO96_101282).
5. (2S,3R)-3-Hydroxybutane-1,2,3-tricarboxylate <=> Succinate. (2S,3R)-3-Hydroxybutane-1,2,3-tricarboxylate <=> Pyruvate + Succinate (R00409, EC 4.1.3.30). Catalysed by isocitrate/methylisocitrate lyase: aceA (DTO96_101758); methylisocitrate lyase: prpB (DTO96_101976).
6. Succinate => Fumarate. Quinone + Succinate <=> Hydroquinone + Fumarate (R02164, EC 1.3.5.1). Catalysed by succinate dehydrogenase flavoprotein subunit: sdhA (DTO96_101181); succinate dehydrogenase iron-sulfur subunit: sdhB (DTO96_101182); succinate dehydrogenase cytochrome b subunit: sdhC (DTO96_101179); succinate dehydrogenase membrane anchor subunit: sdhD (DTO96_101180).
7. Fumarate => (S)-Malate. (S)-Malate <=> Fumarate + H2O (R01082, EC 4.2.1.2). Catalysed by fumarate hydratase, class I: fumB (DTO96_101811).
8. (S)-Malate => Oxaloacetate. (S)-Malate + NAD+ <=> Oxaloacetate + NADH + H+ (R00342, EC 1.1.1.37). Catalysed by malate dehydrogenase: mdh_2 (DTO96_101177).

## Further reactions
  3-Oxopropanoate => Acetyl-CoA. 3-Oxopropanoate + CoA + NAD+ <=> Acetyl-CoA + CO2 + NADH + H+ (R00705, EC 1.2.1.18, 1.2.1.27). Catalysed by malonate-semialdehyde dehydrogenase (acetylating) / methylmalonate-semialdehyde dehydrogenase: bauC (DTO96_101763).
  3-Oxopropanoate => Acetyl-CoA. 3-Oxopropanoate + CoA + NADP+ <=> Acetyl-CoA + CO2 + NADPH + H+ (R00706, EC 1.2.1.18). Catalysed by malonate-semialdehyde dehydrogenase (acetylating) / methylmalonate-semialdehyde dehydrogenase: bauC.
  Propanoyl-CoA <=> Propionyladenylate. Propionyladenylate + CoA <=> AMP + Propanoyl-CoA (R00926, EC 6.2.1.1). Catalysed by acetyl-CoA synthetase: acs (DTO96_101200).
  Propionyladenylate <=> Propanoate. ATP + Propanoate <=> Diphosphate + Propionyladenylate (R01354, EC 6.2.1.1). Catalysed by acetyl-CoA synthetase: acs.
  Enzyme N6-(dihydrolipoyl)lysine => Enzyme N6-(lipoyl)lysine. Enzyme N6-(dihydrolipoyl)lysine + NAD+ <=> Enzyme N6-(lipoyl)lysine + NADH + H+ (R07618, EC 1.8.1.4). Catalysed by dihydrolipoyl dehydrogenase: lpdA (DTO96_100113), pdhD (DTO96_101558), lpd (DTO96_101683).
  3-Oxopropanoate <=> beta-Alanine. L-Alanine + 3-Oxopropanoate <=> Pyruvate + beta-Alanine (R00907, EC 2.6.1.18). Catalysed by beta-alanine--pyruvate transaminase: bauA (DTO96_101765).
  beta-Alanine <=> 3-Oxopropanoate. beta-Alanine + 2-Oxoglutarate <=> 3-Oxopropanoate + L-Glutamate (R00908, EC 2.6.1.19). Catalysed by 4-aminobutyrate aminotransferase: puuE (DTO96_101392).
  Acetyl-CoA => Malonyl-CoA. ATP + Acetyl-CoA + HCO3- <=> ADP + Orthophosphate + Malonyl-CoA (R00742, EC 6.4.1.2). Catalysed by acetyl-CoA carboxylase, biotin carboxylase subunit: accC (DTO96_100440); acetyl-CoA carboxylase carboxyl transferase subunit alpha: accA (DTO96_101592); acetyl-CoA carboxylase carboxyl transferase subunit beta: accD (DTO96_101670); acetyl-CoA carboxylase biotin carboxyl carrier protein: accB (DTO96_100439).
  (S)-Methylmalonate semialdehyde => Propanoyl-CoA. (S)-Methylmalonate semialdehyde + CoA + NAD+ <=> Propanoyl-CoA + CO2 + NADH + H+ (R00935, EC 1.2.1.27). Catalysed by malonate-semialdehyde dehydrogenase (acetylating) / methylmalonate-semialdehyde dehydrogenase: bauC.
  Succinate <=> Succinyl-CoA. ATP + Succinate + CoA <=> ADP + Orthophosphate + Succinyl-CoA (R00405, EC 6.2.1.5). Catalysed by succinyl-CoA synthetase alpha subunit: sucD_1 (DTO96_100009), sucD_2 (DTO96_100011); succinyl-CoA synthetase beta subunit: sucC_2 (DTO96_100012).
  Glycerone phosphate => Methylglyoxal. Glycerone phosphate <=> Methylglyoxal + Orthophosphate (R01016, EC 4.2.3.3). Catalysed by methylglyoxal synthase: mgsA (DTO96_101072).

This pathway is Propanoate metabolism - Ephemeroptericola cinctiostellae.
KEGG pathway hyf00640
Class: Metabolism > Carbohydrate metabolism

## Modules complete in this genome
  Methylcitrate cycle (M00982)
